MapMan bin: DNA damage response > DNA damage sensing and signalling
Species: Arabidopsis thaliana
Database: MapMan bin assignment (MapMan store resource 532)
Identifier: 14.1
Parent bin: DNA damage response
Child terms with annotated genes: DNA damage response > DNA damage sensing and signalling > ATM pathway (4); DNA damage response > DNA damage sensing and signalling > ATR pathway (7); DNA damage response > DNA damage sensing and signalling > DNA damage response effector (SOG1) (1)

DNA damage response > DNA damage sensing and signalling > ATM pathway (4):
RAD50, ATM, NBS1, MRE11

DNA damage response > DNA damage sensing and signalling > ATR pathway (7):
- SUV2 (protein dimerization)
- ATRAD17 (RADIATION SENSITIVE 17)
- AT1G52530 (Hus1-like protein)
- AT4G17760 (PCNA domain-containing protein)
- ATR (Ataxia telangiectasia-mutated and RAD3-like protein)
- RAD9 (cell cycle checkpoint control protein family)
- MEI1 (transcription coactivator)

DNA damage response > DNA damage sensing and signalling > DNA damage response effector (SOG1) (1):
SOG1
